Leukotriene B4 biosynthesis in Sakesphorus luctuosus

Class: Lipid metabolism. Proteins placed by automatic annotation (unreviewed entries).

Member: leukotriene-A4 hydrolase (EC 3.3.2.6). Genes: Lta4h (SAKLUC_R10777, A0A7K8YMG6)
  leukotriene A4 + H2O = leukotriene B4 [RHEA:22324]
